Carbon fixation pathways in prokaryotes - Acetobacter senegalensis
KEGG pathway asz00720
Organism: Acetobacter senegalensis (Prokaryotes > Bacteria > Alphaproteobacteria > Acetobacter)
Genes are placed on KEGG's reference pathway by orthology. The organism may not use every step.
Class: Metabolism > Energy metabolism

Carbon fixation is an important pathway for autotrophs living in various environments. Plants and cyanobacteria fix CO2 as organic compounds using solar energy mainly by the reductive pentose phosphate cycle (also called Calvin cycle, Calvin-Benson cycle, or Calvin-Benson-Bassham cycle). There are, at least, five additional carbon fixation pathways known to exist in autotrophic bacteria and archaea, which differ in reducing compounds, energy source, and oxygen sensitivity of enzymes. (i) The reductive citric acid cycle (Arnon-Buchanan cycle) is found in microaerophiles and anaerobes, such as green sulfur bacteria. In one complete turn of this cycle, four molecules of CO2 are fixed by the enzymes that are sensitive to oxygen, resulting in the production of one molecule of oxaloacetate, which is itself an intermediate of the cycle. (ii) The reductive acetyl-CoA pathway (Wood-Ljungdahl pathway) is found in strictly anaerobic bacteria and archaea (Proteobacteria, Planctomycetes, Spirochaetes, and Euryarchaeota), some of which are methane-forming. A bifunctional enzyme, carbon monoxide dehydrogenase/acetyl-CoA synthase, catalyzes the reactions from CO2 to CO and from CO2 to a methyl group, and then to generate acetyl-CoA. (iii) The 3-hydroxypropionate bicycle is found in some green non-sulphur bacteria of the family Chloroflexaceae. In one complete turn of this bicycle, three molecules of bicarbonate are converted into one molecule of pyruvate. In addition, this bicycle provides the secondary benefit of useful intermediates for biosynthesis: acetyl-CoA, glyoxylate, and succinyl-CoA. (iv) The hydroxypropionate-hydroxybutyrate cycle is found in aerobic Crenarchaeota, Acidianus, Metallosphaera, and Sulfolobales. Some of the intermediates and the carboxylation reactions are the same as in the 3-hydroxypropionate bicycle. One complete turn of this cycle generates two molecules of acetyl-CoA, one of which is reutilized in the the cycle and the other is removed for cell material biosynthesis. (v) The dicarboxylate-hydroxybutyrate cycle was named after its intermediates: succinate (a kind of dicarboxylate) and hydroxybutyrate. This cycle has been found only in Ignicoccus hospitals, a strictly anaerobic hyperthermophilic archaea. Recent genome study suggests that this cycle may exist in Desulfurococcales (to which Ignicoccus belongs) and Thermoproteales (a taxon close to the origin of archaea). The first half of the cycle, from acetyl-CoA to succinate-CoA, corresponds to the reductive citric acid cycle and the latter half of the cycle, from succinate-CoA to two molecules of acetyl-CoA, corresponds to the hydroxypropionate-hydroxybutyrate cycle.

Phosphate acetyltransferase-acetate kinase pathway, acetyl-CoA => acetate (module M00579, complete in this genome)
Step 1: Acetyl-CoA <=> Acetyl phosphate. Acetyl-CoA + Orthophosphate <=> CoA + Acetyl phosphate (R00230, EC 2.3.1.8). Catalysed by phosphate acetyltransferase: pta (ASN_2515).
Step 2: Acetyl phosphate <=> Acetate. ATP + Acetate <=> ADP + Acetyl phosphate (R00315, EC 2.7.2.1). Catalysed by acetate kinase: ackA (ASN_2206).

Reductive citrate cycle (Arnon-Buchanan cycle) (module M00173, partly present)
Step 1: Acetyl-CoA => Pyruvate. 2 Reduced ferredoxin + Acetyl-CoA + CO2 + 2 H+ <=> 2 Oxidized ferredoxin + Pyruvate + CoA (R01196, EC 1.2.7.1). Catalysed by pyruvate-ferredoxin/flavodoxin oxidoreductase: porA (ASN_2513). Alternatively: Pyruvate + CoA + Oxidized flavodoxin <=> Acetyl-CoA + CO2 + Reduced flavodoxin (R10866, EC 1.2.8.1). Catalysed by pyruvate-ferredoxin/flavodoxin oxidoreductase: porA.
Step 2: Pyruvate => Phosphoenolpyruvate. ATP + Pyruvate + Orthophosphate <=> AMP + Phosphoenolpyruvate + Diphosphate (R00206, EC 2.7.9.1). Catalysed by pyruvate, orthophosphate dikinase: ppdK (ASN_619).
Step 3: Phosphoenolpyruvate => Oxaloacetate. Orthophosphate + Oxaloacetate <=> H2O + Phosphoenolpyruvate + CO2 (R00345, EC 4.1.1.31). Catalysed by phosphoenolpyruvate carboxylase: ppc (ASN_3066).
Step 4: Oxaloacetate => (S)-Malate. Reaction R00342. No gene is listed for this step.
Step 5: (S)-Malate <=> Fumarate. (S)-Malate <=> Fumarate + H2O (R01082, EC 4.2.1.2). Catalysed by fumarate hydratase, class I: ASN_1209; fumarate hydratase, class II: fumC (ASN_101).
Step 6: Fumarate <=> Succinate. Quinone + Succinate <=> Hydroquinone + Fumarate (R02164, EC 1.3.5.1). Catalysed by succinate dehydrogenase flavoprotein subunit: sdhA (ASN_1594); succinate dehydrogenase iron-sulfur subunit: sdhB (ASN_1593); succinate dehydrogenase cytochrome b subunit: sdhC (ASN_1596); succinate dehydrogenase membrane anchor subunit: sdhD (ASN_1595).
Step 7: Succinate => Succinyl-CoA. Reaction R00405. No gene is listed for this step.
Step 8: Succinyl-CoA => 2-Oxoglutarate. Reaction R01197. No gene is listed for this step.
Step 9: 2-Oxoglutarate => Isocitrate. Isocitrate + NADP+ <=> 2-Oxoglutarate + CO2 + NADPH + H+ (R00267, EC 1.1.1.42). Catalysed by isocitrate dehydrogenase: icd (ASN_2819).
Step 10: Isocitrate => cis-Aconitate. Isocitrate <=> cis-Aconitate + H2O (R01900, EC 4.2.1.3). Catalysed by aconitate hydratase: acnA (ASN_1227); aconitate hydratase 2 / 2-methylisocitrate dehydratase: ASN_3258.
Step 11: cis-Aconitate => Citrate. Citrate <=> cis-Aconitate + H2O (R01325, EC 4.2.1.3). Catalysed by aconitate hydratase: acnA; aconitate hydratase 2 / 2-methylisocitrate dehydratase: ASN_3258.
Step 12: Citrate => (3S)-Citryl-CoA. Reaction R01322. No gene is listed for this step.
Step 13: (3S)-Citryl-CoA => Oxaloacetate + Acetyl-CoA. Reaction R00354. No gene is listed for this step.

Further reactions
- Acetyl-CoA => Malonyl-CoA. ATP + Acetyl-CoA + HCO3- <=> ADP + Orthophosphate + Malonyl-CoA (R00742, EC 6.4.1.2). Catalysed by acetyl-CoA carboxylase, biotin carboxylase subunit: accC (ASN_1241), ASN_3277; acetyl-CoA carboxylase carboxyl transferase subunit alpha: accA (ASN_355); acetyl-CoA carboxylase carboxyl transferase subunit beta: accD (ASN_1716); acetyl-CoA carboxylase biotin carboxyl carrier protein: accB (ASN_1240), accB (ASN_3278).
- 10-Formyltetrahydrofolate => 5,10-Methenyltetrahydrofolate. 5,10-Methenyltetrahydrofolate + H2O <=> 10-Formyltetrahydrofolate + H+ (R01655, EC 3.5.4.9). Catalysed by methylenetetrahydrofolate dehydrogenase (NADP+) / methenyltetrahydrofolate cyclohydrolase: folD (ASN_2243).
- 5,10-Methenyltetrahydrofolate => 5,10-Methylenetetrahydrofolate. 5,10-Methylenetetrahydrofolate + NADP+ <=> 5,10-Methenyltetrahydrofolate + NADPH (R01220, EC 1.5.1.5). Catalysed by methylenetetrahydrofolate dehydrogenase (NADP+) / methenyltetrahydrofolate cyclohydrolase: folD.
- Acetate => Acetyl-CoA. ATP + Acetate + CoA <=> AMP + Diphosphate + Acetyl-CoA (R00235, EC 6.2.1.1). Catalysed by acetyl-CoA synthetase: acs (ASN_2935), acs (ASN_1553).

Modules complete in this genome
- Phosphate acetyltransferase-acetate kinase pathway, acetyl-CoA => acetate (M00579)
